Organism: Microvirga vignae. Proteins placed by automatic annotation (unreviewed entries).

Sub-pathway: GMP from guanine
Step 1 of 1: hypoxanthine phosphoribosyltransferase (EC 2.4.2.8); xanthine phosphoribosyltransferase (EC 2.4.2.22). Genes: gpt (AA309_22210, A0A0H1R7A6)
  IMP + diphosphate = hypoxanthine + 5-phospho-alpha-D-ribose 1-diphosphate [RHEA:17973]
  GMP + diphosphate = guanine + 5-phospho-alpha-D-ribose 1-diphosphate [RHEA:25424]
  XMP + diphosphate = xanthine + 5-phospho-alpha-D-ribose 1-diphosphate [RHEA:10800]

Pathway: GMP biosynthesis via salvage pathway (purine metabolism) in Microvirga vignae.
